phaeogem Fistulifera solaris: 3-phosphoinositide biosynthesis
Organism: Fistulifera solaris
6 reactions and 35 genes.

1. CDP-diacylglycerol--inositol 3-phosphatidyltransferase
   a CDP-diacylglycerol + myo-inositol → a 1-phosphatidyl-1D-myo-inositol + CMP + H+  (cytosol)
   Genes: FisN_5Hu065

2. phosphatidylinositol 3-kinase
   a 1-phosphatidyl-1D-myo-inositol + ATP → a 1-phosphatidyl-1D-myo-inositol 3-phosphate + ADP + H+  (cytosol)
   Genes: (FisN_UnNu033) or (FisN_21Hh209 and FisN_21Lh209) or (FisN_4Hh507 and FisN_4Lh507) or (FisN_3Lh173 and FisN_3Hh173)

3. 1-phosphatidylinositol-3-phosphate 5-kinase
   a 1-phosphatidyl-1D-myo-inositol 3-phosphate + ATP → 1-phosphatidyl-1D-myo-inositol 3,5-bisphosphate + ADP + H+  (cytosol)
   Genes: FisN_5Lh382 and FisN_5Hh382

4. phosphatidylinositol 4-kinase A
   a 1-phosphatidyl-1D-myo-inositol + ATP → ADP + H+ + a 1-phosphatidyl-1D-myo-inositol 4-phosphate  (cytosol)
   Genes: (FisN_1Hh411 and FisN_1Lh411) or (FisN_20Lh104 and FisN_20Hh104) or (FisN_13Hh383 and FisN_13Lh383) or (FisN_14Hh148) or (FisN_14Lh148) or (FisN_21Hu002 and FisN_6Hh001 and FisN_6Lh001) or (FisN_4Lh049 and FisN_4Hh049)

5. 1-phosphatidylinositol-4-phosphate 5-kinase
   a 1-phosphatidyl-1D-myo-inositol 4-phosphate + ATP → a 1-phosphatidyl-1D-myo-inositol 4,5-bisphosphate + ADP + H+  (cytosol)
   Genes: (FisN_29Lh026 and FisN_29Hh026) or (FisN_8Lh137 and FisN_8Hh137) or (FisN_17Lh209 and FisN_17Hh209) or (FisN_9Hh236 and FisN_9Lh236) or (FisN_4Hh022 and FisN_4Lh022)

6. phosphoinositide-3-kinase, regulatory subunit 4
   a 1-phosphatidyl-1D-myo-inositol 4,5-bisphosphate + ATP → 1-phosphatidyl-1D-myo-inositol 3,4,5-trisphosphate + ADP + H+  (cytosol)
   Genes: (FisN_8Lh137 and FisN_8Hh137) or (FisN_23Hh146) or (FisN_23Lh146) or (FisN_UnNu033)